Organism: Musa acuminata
Source: MapMan bin assignment (PLAZA 5.0)

Monomeric (10):
Ma03_g14550 Ma04_g06280 Ma04_g22410 Ma05_g14080 Ma05_g29610 Ma06_g13820 Ma06_g14070 Ma07_g06410 Ma08_g14240 Ma10_g17060

MapMan bin: Protein homeostasis > ubiquitin-proteasome system > ubiquitin-fold protein conjugation > ubiquitin conjugation (ubiquitylation) > ubiquitin-ligase E3 activities > HECT-type E3 ligase activities
Identifier: 19.2.2.1.4.1
Parent bin: Protein homeostasis > ubiquitin-proteasome system > ubiquitin-fold protein conjugation > ubiquitin conjugation (ubiquitylation) > ubiquitin-ligase E3 activities
Child terms with annotated genes: Protein homeostasis > ubiquitin-proteasome system > ubiquitin-fold protein conjugation > ubiquitin conjugation (ubiquitylation) > ubiquitin-ligase E3 activities > HECT-type E3 ligase activities > monomeric E3 ubiquitin ligase (HECT) (10)
